EMBL GEMs Actinoplanes awajinensis subsp mycoplanecinus NRRL B 16712: Glycine, serine, alanine, and threonine metabolism
Organism: Actinoplanes awajinensis subsp mycoplanecinus NRRL B 16712
3 reactions and 5 genes.
The model file names no subsystems; reactions are grouped by the subsystem or pathway that their identifiers have in BiGG, VMH, KEGG or MetaCyc, so a group may be only a fragment of its pathway.

1. HSDx, EC 1.1.1.3
   L-Homoserine + NAD+ ⇌ L-Aspartate 4-semialdehyde + H+ + NADH  (cytosol)
   Genes: WP_067685865.1

2. L-allo-Threonine Aldolase (THRA2i), EC 4.1.2.5
   L-Allo-threonine → Acetaldehyde + Glycine  (cytosol)
   Genes: WP_067684574.1 or WP_067691459.1 or WP_067704592.1

3. Threonine aldolase (THRAi), EC 4.1.2.5
   L-Threonine → Acetaldehyde + Glycine  (cytosol)
   Genes: WP_067685822.1 or WP_067691459.1 or WP_067704592.1